A KEGG organism pathway
Organism: Candidatus Korarchaeum cryptofilum (Prokaryotes > Archaea > Thermoproteota > Korarchaeum)
Genes are placed on KEGG's reference pathway by orthology. The organism may not use every step.
Only part of this genome's gene assignments is listed here.

Genes
  Kcr_1328: translation initiation factor 6 [K03264]
  Kcr_1184: Ribonuclease P, Rpp29 [K03538; EC 3.1.26.5]
  Kcr_1458: nucleolar GTP-binding protein [K06943]
  Kcr_1449: Serine/threonine protein kinase involved in cell cycle control [K07178; EC 2.7.11.1]
  Kcr_1367: U3 small nucleolar ribonucleoprotein protein IMP4 [K14561]
  Kcr_1512: nucleolar protein 56 [K14564]
  Kcr_1323: Suppressor Mra1 family protein [K14568; EC 2.1.1.260]
  Kcr_1372: ribosome maturation protein SDO1 [K14574]
  Kcr_1001: thymidylate kinase related [K18532; EC 2.7.4.3]

The pathway described above: Ribosome biogenesis in eukaryotes - Candidatus Korarchaeum cryptofilum
KEGG pathway kcr03008
Class: Genetic Information Processing > Translation
